Glycolysis / Gluconeogenesis in Stenotrophomonas nitritireducens 2001
Subsystem of EMBL GEMs Stenotrophomonas nitritireducens 2001, a genome-scale metabolic model of Stenotrophomonas nitritireducens 2001. It holds 17 reactions and 24 genes.
The model file names no subsystems; reactions are grouped by the subsystem or pathway that their identifiers have in BiGG, VMH, KEGG or MetaCyc, so a group may be only a fragment of its pathway.

- Ethanol + Nicotinamide adenine dinucleotide phosphate ⇌ Acetaldehyde + H+ + Nicotinamide adenine dinucleotide phosphate - reduced in the cytosol. Alcohol dehydrogenase (ethanol, NADP) (EC 1.1.1.1, 1.1.1.184, 1.1.1.2), encoded by WP_062166004.1.
- D-Glycerate 2-phosphate ⇌ H2O + Phosphoenolpyruvate in the cytosol. Enolase (EC 4.2.1.11), encoded by WP_062168063.1.
- ADP + H+ + Phosphoenolpyruvate → ATP + Pyruvate in the cytosol. Pyruvate kinase (EC 2.7.1.40), encoded by WP_057629715.1 or WP_062168781.1.
- Coenzyme A + Nicotinamide adenine dinucleotide + Pyruvate → Acetyl-CoA + CO2 + Nicotinamide adenine dinucleotide - reduced in the cytosol. Pyruvate dehydrogenase (EC 2.3.1.12), encoded by WP_057629774.1 and WP_062166172.1 and WP_062167013.1.
- ATP + H2O + Pyruvate → AMP + 2 H+ + Phosphoenolpyruvate + Phosphate in the cytosol. Phosphoenolpyruvate synthase (EC 2.7.9.2), encoded by WP_062166051.1 or WP_062166287.1.
- ATP + D-Glucose → ADP + D-Glucose 6-phosphate + H+ in the cytosol. Hexokinase (D-glucose:ATP) (EC 2.7.1.2), encoded by WP_062166250.1 or WP_062167515.1 or WP_065868015.1 or WP_082746699.1.
- D-Glucose 6-phosphate ⇌ D-Fructose 6-phosphate in the cytosol. Glucose-6-phosphate isomerase (EC 5.3.1.9), encoded by WP_062167988.1.
- D-Fructose 6-phosphate ⇌ Dihydroxyacetone + Glyceraldehyde 3-phosphate in the cytosol. Fructose 6-phosphate aldolase (EC 4.1.2), no gene assigned.
- Glyceraldehyde 3-phosphate + Nicotinamide adenine dinucleotide + Phosphate ⇌ 3-Phospho-D-glyceroyl phosphate + H+ + Nicotinamide adenine dinucleotide - reduced in the cytosol. Glyceraldehyde-3-phosphate dehydrogenase (EC 1.2.1.59), encoded by WP_057629111.1.
- 3-Phospho-D-glycerate + ATP ⇌ 3-Phospho-D-glyceroyl phosphate + ADP in the cytosol. Phosphoglycerate kinase (EC 2.7.2.3), encoded by WP_062166754.1.
- Dihydroxyacetone phosphate ⇌ Glyceraldehyde 3-phosphate in the cytosol. Triose-phosphate isomerase (EC 5.3.1.1), encoded by WP_062168152.1.
- ATP + D-Fructose 6-phosphate → ADP + D-Fructose 1,6-bisphosphate + H+ in the cytosol. Phosphofructokinase (EC 2.7.1.11), encoded by WP_062166814.1.
- D-Fructose 1,6-bisphosphate + H2O → D-Fructose 6-phosphate + Phosphate in the cytosol. Fructose-bisphosphatase (EC 3.1.3.11), encoded by WP_062170820.1.
- D-Glycerate 2-phosphate ⇌ 3-Phospho-D-glycerate in the cytosol. Phosphoglycerate mutase (EC 5.4.2.12), encoded by WP_062168538.1 or WP_062168969.1 or WP_062169719.1.
- Glycogen + Phosphate → D-Glucose 1-phosphate in the cytosol. Glycogen phosphorylase, no gene assigned.
- ATP + D-Glucose 1-phosphate + H+ → ADPglucose + Diphosphate in the cytosol. Glucose-1-phosphate adenylyltransferase (EC 2.7.7.27), encoded by WP_062167937.1.
- ADPglucose → ADP + Glycogen + H+ in the cytosol. Glycogen synthase (ADPGlc) (EC 2.4.1.21), encoded by WP_062166847.1.